# Pantothenate and CoA biosynthesis - Bombiscardovia nodaiensis
KEGG pathway bnk00770
Organism: Bombiscardovia nodaiensis (Prokaryotes > Bacteria > Actinomycetota > Bombiscardovia)
The steps and any description are KEGG's general ones. This genome's genes are matched to them by orthology.
Only part of this genome's gene assignments is listed here.
Class: Metabolism > Metabolism of cofactors and vitamins

## Coenzyme A biosynthesis, pantothenate => CoA (module M00120, partly present)
Step 1: Pantothenate => D-4'-Phosphopantothenate. ATP + Pantothenate <=> ADP + D-4'-Phosphopantothenate (R03018, EC 2.7.1.33). Catalysed by type III pantothenate kinase: coaX (KIM372_05660).
Step 2: D-4'-Phosphopantothenate => (R)-4'-Phosphopantothenoyl-L-cysteine. Reaction R04230 or R04231.
Step 3: (R)-4'-Phosphopantothenoyl-L-cysteine => Pantetheine 4'-phosphate. Reaction R03269.
Step 4: Pantetheine 4'-phosphate <=> Dephospho-CoA. ATP + Pantetheine 4'-phosphate <=> Diphosphate + Dephospho-CoA (R03035, EC 2.7.7.3). Catalysed by pantetheine-phosphate adenylyltransferase: coaD (KIM372_14150).
Step 5: Dephospho-CoA => CoA. ATP + Dephospho-CoA <=> ADP + CoA (R00130, EC 2.7.1.24). Catalysed by dephospho-CoA kinase: coaE (KIM372_08000).

## Further reactions
2-Dehydropantoate <=> (R)-Pantoate. (R)-Pantoate + NADP+ <=> 2-Dehydropantoate + NADPH + H+ (R02472, EC 1.1.1.169). Catalysed by 2-dehydropantoate 2-reductase: KIM372_01380.
L-Valine <=> 3-Methyl-2-oxobutanoic acid. L-Valine + 2-Oxoglutarate <=> 3-Methyl-2-oxobutanoic acid + L-Glutamate (R01214, EC 2.6.1.42). Catalysed by branched-chain amino acid aminotransferase: ilvE (KIM372_10040).
Pyruvate => (S)-2-Acetolactate. (S)-2-Acetolactate + CO2 <=> 2 Pyruvate (R00226, EC 2.2.1.6). Catalysed by acetolactate synthase I/II/III large subunit: KIM372_07340, ilvB (KIM372_14200); acetolactate synthase I/III small subunit: ilvH (KIM372_14210).
Pantetheine => Pantetheine 4'-phosphate. ATP + Pantetheine <=> ADP + Pantetheine 4'-phosphate (R02971, EC 2.7.1.33). Catalysed by type III pantothenate kinase: coaX.
N-((R)-Pantothenoyl)-L-cysteine => (R)-4'-Phosphopantothenoyl-L-cysteine. ATP + N-((R)-Pantothenoyl)-L-cysteine <=> ADP + (R)-4'-Phosphopantothenoyl-L-cysteine (R04391, EC 2.7.1.33). Catalysed by type III pantothenate kinase: coaX.
